# Protein modification > acetylation > NatC N-terminal acetylase complex > auxiliary component NAA35

Organism: Helianthus annuus
Source: MapMan bin assignment (PLAZA 5.0)

Genes assigned to this bin (1):
- HanXRQChr05g0143851

Identifier: 18.2.3.2
Parent bin: Protein modification > acetylation > NatC N-terminal acetylase complex
